L-leucine biosynthesis in Desulfobacca acetoxidans DSM 11109

Class: Amino-acid biosynthesis. Proteins placed by automatic annotation (unreviewed entries).

Sub-pathway: L-leucine from 3-methyl-2-oxobutanoate
Step 1 of 4: 2-isopropylmalate synthase (EC 2.3.3.13). Genes: leuA (Desac_2526, F2NIE2)
  3-methyl-2-oxobutanoate + acetyl-CoA + H2O = (2S)-2-isopropylmalate + CoA + H(+) [RHEA:21524]
Step 2 of 4: 3-isopropylmalate dehydratase (EC 4.2.1.33). Genes: leuD (Desac_2921, F2NE90), leuC (Desac_2525, F2NIE1)
  (2R,3S)-3-isopropylmalate = (2S)-2-isopropylmalate [RHEA:32287]
Step 4 of 4: branched-chain-amino-acid transaminase (EC 2.6.1.42). Genes: ilvE (Desac_0224, F2NEC7)
  L-isoleucine + 2-oxoglutarate = (S)-3-methyl-2-oxopentanoate + L-glutamate [RHEA:24801]
  L-valine + 2-oxoglutarate = 3-methyl-2-oxobutanoate + L-glutamate [RHEA:24813]
  L-leucine + 2-oxoglutarate = 4-methyl-2-oxopentanoate + L-glutamate [RHEA:18321]
